# AA53G00889 targets

Organism: Aethionema arabicum
Source: PlantRegMap
Method: promoter motif matches that lie in conserved elements or pass the FunTFBS conservation filter

Targets with a functional binding site (FunTFBS) (8):
AA32G01115, AA6G00087, AA44G00500, AA127G00007, AA5G00123, AA32G01116, AA31G00823, AA318G00003

Targets with a motif in a conserved element (46):
AA44G00172, AA32G00614, AA31G00456, AA50G00055, AA123G00149, AA21G00194, AA61G00227, AA61G00292, AA37G00071, AA41G00016, AA336G00005, AA54G00357, AA114G00017, AA40G00669, AA10G00445, AA53G00048, AA44G00141, AA9G00012, AA37G00068, AA35G00053, AA31G00626, AA39G00008, AA248G00004, AA83G00014, AA37G00069,
AA39G00570, AA19G00105, AA18G00054, AA39G00209, AA44G00308, AA45G00014, AA37G00070, AA31G00364, AA17G00022, AA29G00307, AA32G00572, AA12G00147, AA32G01234, AA7G00027, AA8G00305, AA5G00127, AA21G00453, AA41G00014, AA61G00676, AA114G00001, AA8G00168
